Organism: Helianthus annuus
Source: MapMan bin assignment (PLAZA 5.0)

Genes assigned to this bin (8):
HanXRQChr07g0204561, HanXRQChr05g0145641, HanXRQChr11g0347661, HanXRQChr07g0194491, HanXRQChr12g0364511, HanXRQChr11g0321601, HanXRQChr07g0197021, HanXRQChr14g0453171

MapMan bin: Protein homeostasis > ubiquitin-proteasome system > ubiquitin-fold protein deconjugation > ubiquitin deconjugation > UBP deubiquitinase activities > deubiquitinase (UBP12-13)
Identifier: 19.2.3.1.1.5
Parent bin: Protein homeostasis > ubiquitin-proteasome system > ubiquitin-fold protein deconjugation > ubiquitin deconjugation > UBP deubiquitinase activities
